Propanoyl-CoA degradation in Desmodus rotundus

Class: Metabolic intermediate metabolism. Proteins placed by automatic annotation (unreviewed entries).

Sub-pathway: succinyl-CoA from propanoyl-CoA
Step 1 of 3: propionyl-CoA carboxylase (EC 6.4.1.3). Genes: K9IMJ7
  propanoyl-CoA + hydrogencarbonate + ATP = (S)-methylmalonyl-CoA + ADP + phosphate + H(+) [RHEA:23720]
  butanoyl-CoA + hydrogencarbonate + ATP = (2S)-ethylmalonyl-CoA + ADP + phosphate + H(+) [RHEA:59520]
